Golga4
Organism: Rattus norvegicus (translated from human by orthology)
Evidence: text mining, prediction, high-throughput screens or automatic expansion of pathway diagrams; not curated as such by hand
Identifier: Q5U4E6
Protein name: Golgin subfamily A member 4

Text-mined or predicted regulation:
- Phosphorylation at Ser104 by Prkacb [KEA; PMID 17570479]